Organism: Actinidia chinensis
Source: MapMan bin assignment (PLAZA 5.0)

Genes assigned to this bin (1):
- Actinidia14117

MapMan bin: Phytohormone action > brassinosteroid > conjugation and degradation > brassinosteroid acyltransferase (PIZZA)
Identifier: 11.3.3.4
Parent bin: Phytohormone action > brassinosteroid > conjugation and degradation
